One subsystem of EMBL GEMs Anaerobacillus arseniciselenatis DSM 15340, a genome-scale metabolic model of Anaerobacillus arseniciselenatis DSM 15340: 102 reactions and 15 genes.
The model file names no subsystems; reactions are grouped by the subsystem or pathway that their identifiers have in BiGG, VMH, KEGG or MetaCyc, so a group may be only a fragment of its pathway.

reaction | equation | compartment | EC | gene rule | PMID
2-acyl-glycerophospho-ethanolamine acyltransferase (n-C12:0) | 2-Acyl-sn-glycero-3-phosphoethanolamine (n-C12:0) + ATP + Dodecanoate (n-C12:0) → AMP + Phosphatidylethanolamine (didodecanoyl, n-C12:0) + Diphosphate | cytosol | - | - | -
2-acyl-glycerophospho-ethanolamine acyltransferase (n-C14:1) | 2-Acyl-sn-glycero-3-phosphoethanolamine (n-C14:1) + ATP + Tetradecenoate (n-C14:1) → AMP + Phosphatidylethanolamine (ditetradec-7-enoyl, n-C14:1) + Diphosphate | cytosol | - | - | -
2-acyl-glycerophospho-ethanolamine acyltransferase (n-C18:0) | 2-Acyl-sn-glycero-3-phosphoethanolamine (n-C18:0) + ATP + Octadecanoate (n-C18:0) → AMP + Phosphatidylethanolamine (dioctadecanoyl, n-C18:0) + Diphosphate | cytosol | 2.3.1.40 | - | -
Acyl-(acyl carrier protein):phosphate acyltransferase (C14:1) | H+ + Phosphate + Cis-tetradec-7-enoyl-[acyl-carrier protein] (n-C14:1) → Acyl carrier protein + Tetradecanoyl-phosphate (n-C14:1) | cytosol | - | - | -
Acyl-phosphate:glycerol-3-phosphate acyltransferase (C14:1) | Glycerol 3-phosphate + Tetradecanoyl-phosphate (n-C14:1) → 1-tetradec-7-enoyl-sn-glycerol 3-phosphate + H+ + Phosphate | cytosol | - | WP_071311791.1 | -
1-tetradec-7-enoyl-sn-glycerol 3-phosphate O-acyltransferase (n-C14:1) | 1-tetradec-7-enoyl-sn-glycerol 3-phosphate + Cis-tetradec-7-enoyl-[acyl-carrier protein] (n-C14:1) → Acyl carrier protein + 1,2-ditetradec-7-enoyl-sn-glycerol 3-phosphate | cytosol | 2.3.1.51 | WP_071312218.1 | -
CDP-diacylglycerol synthetase (n-C14:1) | CTP + H+ + 1,2-ditetradec-7-enoyl-sn-glycerol 3-phosphate → CDP-1,2-ditetradec-7-enoylglycerol + Diphosphate | cytosol | 2.7.7.41 | - | -
Phosphatidylglycerol synthase (n-C14:1) | CDP-1,2-ditetradec-7-enoylglycerol + Glycerol 3-phosphate → CMP + H+ + Phosphatidylglycerophosphate (ditetradec-7-enoyl, n-C14:1) | cytosol | - | - | -
Phosphatidylglycerol phosphate phosphatase (n-C14:1) | H2O + Phosphatidylglycerophosphate (ditetradec-7-enoyl, n-C14:1) → Phosphatidylglycerol (ditetradec-7-enoyl, n-C14:1) + Phosphate | cytosol | - | - | -
Aldose reductase (acetol) | Acetol + H+ + NADH → (R)-Propane-1,2-diol + NAD+ | cytosol | - | - | -
Diacylglycerol kinase (n-C12:0) | 1,2-Diacyl-sn-glycerol (didodecanoyl, n-C12:0) + ATP → ADP + H+ + 1,2-didodecanoyl-sn-glycerol 3-phosphate | cytosol | - | WP_071312068.1 | -
CDP-diacylglycerol synthetase (n-C12:0) | CTP + H+ + 1,2-didodecanoyl-sn-glycerol 3-phosphate → CDP-1,2-didodecanoylglycerol + Diphosphate | cytosol | 2.7.7.41 | WP_071313735.1 | -
Phosphatidylglycerol synthase (n-C12:0) | CDP-1,2-didodecanoylglycerol + Glycerol 3-phosphate → CMP + H+ + Phosphatidylglycerophosphate (didodecanoyl, n-C12:0) | cytosol | 2.7.8.5 | - | -
Phosphatidylglycerol phosphate phosphatase (n-C14:0) | H2O + Phosphatidylglycerophosphate (didodecanoyl, n-C12:0) → Phosphatidylglycerol (didodecanoyl, n-C12:0) + Phosphate | cytosol | 3.1.3.27 | - | -
Diacylglycerol kinase (n-C14:0) | 1,2-Diacyl-sn-glycerol (ditetradecanoyl, n-C14:0) + ATP → ADP + H+ + 1,2-ditetradecanoyl-sn-glycerol 3-phosphate | cytosol | - | WP_071312068.1 | -
CDP-diacylglycerol synthetase (n-C14:0) | CTP + H+ + 1,2-ditetradecanoyl-sn-glycerol 3-phosphate → CDP-1,2-ditetradecanoylglycerol + Diphosphate | cytosol | 2.7.7.41 | WP_071313735.1 | -
Phosphatidylglycerol synthase (n-C14:0) | CDP-1,2-ditetradecanoylglycerol + Glycerol 3-phosphate → CMP + H+ + Phosphatidylglycerophosphate (ditetradecanoyl, n-C14:0) | cytosol | - | - | -
Phosphatidylglycerol phosphate phosphatase (n-C14:0) | H2O + Phosphatidylglycerophosphate (ditetradecanoyl, n-C14:0) → Phosphatidylglycerol (ditetradecanoyl, n-C14:0) + Phosphate | cytosol | - | - | -
Diacylglycerol kinase (n-C16:0) | 1,2-Diacyl-sn-glycerol (dihexadecanoyl, n-C16:0) + ATP → ADP + H+ + 1,2-dihexadecanoyl-sn-glycerol 3-phosphate | cytosol | 2.7.1.107 | WP_071312068.1 | -
CDP-diacylglycerol synthetase (n-C16:0) | CTP + H+ + 1,2-dihexadecanoyl-sn-glycerol 3-phosphate → CDP-1,2-dihexadecanoylglycerol + Diphosphate | cytosol | 2.7.7.41 | WP_071313735.1 | -
CDPPT160 | CDP-1,2-dihexadecanoylglycerol + Myo-Inositol → CMP + H+ + Phosphatidyl 1D myo inositol | cytosol | - | - | -
Phosphatidylglycerol synthase (n-C16:0) | CDP-1,2-dihexadecanoylglycerol + Glycerol 3-phosphate → CMP + H+ + Phosphatidylglycerophosphate (dihexadecanoyl, n-C16:0) | cytosol | 2.7.8.5 | - | -
Phosphatidylglycerol phosphate phosphatase (n-C16:0) | H2O + Phosphatidylglycerophosphate (dihexadecanoyl, n-C16:0) → Phosphatidylglycerol (dihexadecanoyl, n-C16:0) + Phosphate | cytosol | 3.1.3.27 | - | -
Phosphatidylserine syntase (n-C16:0) | CDP-1,2-dihexadecanoylglycerol + L-Serine → CMP + H+ + Phosphatidylserine (dihexadecanoyl, n-C16:0) | cytosol | 2.7.8.8 | WP_071311579.1 | -
Phosphatidylserine decarboxylase (n-C16:0) | H+ + Phosphatidylserine (dihexadecanoyl, n-C16:0) → CO2 + Phosphatidylethanolamine (dihexadecanoyl, n-C16:0) | cytosol | 4.1.1.65 | - | -
Diacylglycerol kinase (n-C16:1) | 1,2-Diacyl-sn-glycerol (dihexadec-9-enoyl, n-C16:1) + ATP → ADP + H+ + 1,2-dihexadec-9-enoyl-sn-glycerol 3-phosphate | cytosol | - | WP_071312068.1 | -
CDP-diacylglycerol synthetase (n-C16:1) | CTP + H+ + 1,2-dihexadec-9-enoyl-sn-glycerol 3-phosphate → CDP-1,2-dihexadec-9-enoylglycerol + Diphosphate | cytosol | 2.7.7.41 | WP_071313735.1 | -
Phosphatidylglycerol synthase (n-C16:1) | CDP-1,2-dihexadec-9-enoylglycerol + Glycerol 3-phosphate → CMP + H+ + Phosphatidylglycerophosphate (dihexadec-9-enoyl, n-C16:1) | cytosol | 2.7.8.5 | - | -
Phosphatidylglycerol phosphate phosphatase (n-C16:1) | H2O + Phosphatidylglycerophosphate (dihexadec-9-enoyl, n-C16:1) → Phosphatidylglycerol (dihexadec-9-enoyl, n-C16:1) + Phosphate | cytosol | 3.1.3.27 | - | -
Diacylglycerol kinase (n-C18:0) | 1,2-Diacyl-sn-glycerol (dioctadecanoyl, n-C18:0) + ATP → ADP + H+ + 1,2-dioctadecanoyl-sn-glycerol 3-phosphate | cytosol | - | WP_071312068.1 | -
CDP-diacylglycerol synthetase (n-C18:0) | CTP + H+ + 1,2-dioctadecanoyl-sn-glycerol 3-phosphate → CDP-1,2-dioctadecanoylglycerol + Diphosphate | cytosol | 2.7.7.41 | WP_071313735.1 | -
Phosphatidylglycerol synthase (n-C18:0) | CDP-1,2-dioctadecanoylglycerol + Glycerol 3-phosphate → CMP + H+ + Phosphatidylglycerophosphate (dioctadecanoyl, n-C18:0) | cytosol | 2.7.8.5 | - | -
Phosphatidylglycerol phosphate phosphatase (n-C18:0) | H2O + Phosphatidylglycerophosphate (dioctadecanoyl, n-C18:0) → Phosphatidylglycerol (dioctadecanoyl, n-C18:0) + Phosphate | cytosol | 3.1.3.27 | - | -
Diacylglycerol kinase (n-C18:1) | 1,2-Diacyl-sn-glycerol (dioctadec-11-enoyl, n-C18:1) + ATP → ADP + H+ + 1,2-dioctadec-11-enoyl-sn-glycerol 3-phosphate | cytosol | - | WP_071312068.1 | -
CDP-diacylglycerol synthetase (n-C18:1) | CTP + H+ + 1,2-dioctadec-11-enoyl-sn-glycerol 3-phosphate → CDP-1,2-dioctadec-11-enoylglycerol + Diphosphate | cytosol | 2.7.7.41 | WP_071313735.1 | -
Phosphatidylglycerol synthase (n-C18:1) | CDP-1,2-dioctadec-11-enoylglycerol + Glycerol 3-phosphate → CMP + H+ + Phosphatidylglycerophosphate (dioctadec-11-enoyl, n-C18:1) | cytosol | 2.7.8.5 | - | -
Phosphatidylglycerol phosphate phosphatase (n-C18:1) | H2O + Phosphatidylglycerophosphate (dioctadec-11-enoyl, n-C18:1) → Phosphatidylglycerol (dioctadec-11-enoyl, n-C18:1) + Phosphate | cytosol | 3.1.3.27 | - | -
Glycerophosphodiester phosphodiesterase (Glycerophosphoglycerol) | Glycerophosphoglycerol + H2O → Glycerol + Glycerol 3-phosphate + H+ | cytosol | 3.1.4.46 | WP_071311439.1 or WP_071313131.1 or WP_071313524.1 | -
Glycerol-3-phosphate acyltransferase (C12:0) | Dodecanoyl-ACP (n-C12:0ACP) + Glycerol 3-phosphate → 1-dodecanoyl-sn-glycerol 3-phosphate + Acyl carrier protein | cytosol | 2.3.1.15 | WP_071314254.1 | -
1-tetradecanoyl-sn-glycerol 3-phosphate O-acyltransferase (n-C12:0) | 1-dodecanoyl-sn-glycerol 3-phosphate + Dodecanoyl-ACP (n-C12:0ACP) → Acyl carrier protein + 1,2-didodecanoyl-sn-glycerol 3-phosphate | cytosol | 2.3.1.51 | WP_071312218.1 or WP_071312818.1 | -
Glycerol-3-phosphate acyltransferase (C14:0) | Glycerol 3-phosphate + Myristoyl-ACP (n-C14:0ACP) → 1-tetradecanoyl-sn-glycerol 3-phosphate + Acyl carrier protein | cytosol | 2.3.1.15 | WP_071314254.1 | -
1-tetradecanoyl-sn-glycerol 3-phosphate O-acyltransferase (n-C14:0) | 1-tetradecanoyl-sn-glycerol 3-phosphate + Myristoyl-ACP (n-C14:0ACP) → Acyl carrier protein + 1,2-ditetradecanoyl-sn-glycerol 3-phosphate | cytosol | 2.3.1.51 | WP_071312218.1 or WP_071312818.1 | -
Glycerol-3-phosphate acyltransferase (C16:0) | Glycerol 3-phosphate + Palmitoyl-ACP (n-C16:0ACP) → 1-hexadecanoyl-sn-glycerol 3-phosphate + Acyl carrier protein | cytosol | 2.3.1.15 | WP_071311791.1 or WP_071314254.1 | -
1-hexadecanoyl-sn-glycerol 3-phosphate O-acyltransferase (n-C16:0) | 1-hexadecanoyl-sn-glycerol 3-phosphate + Palmitoyl-ACP (n-C16:0ACP) → Acyl carrier protein + 1,2-dihexadecanoyl-sn-glycerol 3-phosphate | cytosol | 2.3.1.51 | WP_071312218.1 or WP_071312818.1 | -
Glycerol-3-phosphate acyltransferase (C16:1) | Glycerol 3-phosphate + Cis-hexadec-9-enoyl-[acyl-carrier protein] (n-C16:1) → 1-hexadec-9-enoyl-sn-glycerol 3-phosphate + Acyl carrier protein | cytosol | 2.3.1.15 | WP_071311791.1 or WP_071314254.1 | -
1-hexadec-7-enoyl-sn-glycerol 3-phosphate O-acyltransferase (n-C16:1) | 1-hexadec-9-enoyl-sn-glycerol 3-phosphate + Cis-hexadec-9-enoyl-[acyl-carrier protein] (n-C16:1) → Acyl carrier protein + 1,2-dihexadec-9-enoyl-sn-glycerol 3-phosphate | cytosol | 2.3.1.51 | WP_071312218.1 or WP_071312818.1 | -
Glycerol-3-phosphate acyltransferase (C18:0) | Glycerol 3-phosphate + Octadecanoyl-ACP (n-C18:0ACP) → 1-octadecanoyl-sn-glycerol 3-phosphate + Acyl carrier protein | cytosol | 2.3.1.15 | WP_071311791.1 or WP_071314254.1 | -
1-octadecanoyl-sn-glycerol 3-phosphate O-acyltransferase (n-C18:0) | 1-octadecanoyl-sn-glycerol 3-phosphate + Octadecanoyl-ACP (n-C18:0ACP) → Acyl carrier protein + 1,2-dioctadecanoyl-sn-glycerol 3-phosphate | cytosol | 2.3.1.51 | WP_071312218.1 or WP_071312818.1 | -
Glycerol-3-phosphate acyltransferase (C18:1) | Glycerol 3-phosphate + Cis-octadec-11-enoyl-[acyl-carrier protein] (n-C18:1) → 1-octadec-11-enoyl-sn-glycerol 3-phosphate + Acyl carrier protein | cytosol | 2.3.1.15 | WP_071311791.1 or WP_071314254.1 | -
1-octadec-7-enoyl-sn-glycerol 3-phosphate O-acyltransferase (n-C18:1) | 1-octadec-11-enoyl-sn-glycerol 3-phosphate + Cis-octadec-11-enoyl-[acyl-carrier protein] (n-C18:1) → Acyl carrier protein + 1,2-dioctadec-11-enoyl-sn-glycerol 3-phosphate | cytosol | 2.3.1.51 | WP_071312218.1 or WP_071312818.1 | -
Glycerol-3-phosphate dehydrogenase (NAD) | Glycerol 3-phosphate + NAD+ ⇌ Dihydroxyacetone phosphate + H+ + NADH | cytosol | 1.1.1.94 | WP_071311790.1 or WP_071313495.1 | -
Glycerol 3 phosphate dehydrogenase  menaquinone 7 | Glycerol 3-phosphate + Menaquinone 7 → Dihydroxyacetone phosphate + Menaquinol 7 | cytosol | - | WP_071313407.1 | -
Lysophospholipase L2 (2-acylglycerophosphotidate, n-C14:0) | 2-tetradecanoyl-sn-glycerol 3-phosphate + H2O → Glycerol 3-phosphate + 2 H+ + Tetradecanoate (n-C14:0) | cytosol | 3.1.1.5 | - | -
2-acyl-glycerophospho-ethanolamine acyltransferase (n-C14:0) | 2-Acyl-sn-glycero-3-phosphoethanolamine (n-C14:0) + ATP + Tetradecanoate (n-C14:0) → AMP + Phosphatidylethanolamine (ditetradecanoyl, n-C14:0) + Diphosphate | cytosol | - | - | -
Lysophospholipase L2 (2-acylglycerophosphotidate, n-C16:1) | 2-hexadec-9-enoyl-sn-glycerol 3-phosphate + H2O → Glycerol 3-phosphate + 2 H+ + Hexadecenoate (n-C16:1) | cytosol | - | - | -
2-acyl-glycerophospho-ethanolamine acyltransferase (n-C16:1) | 2-Acyl-sn-glycero-3-phosphoethanolamine (n-C16:1) + ATP + Hexadecenoate (n-C16:1) → AMP + Phosphatidylethanolamine (dihexadec-9enoyl, n-C16:1) + Diphosphate | cytosol | - | - | -
Lysophospholipase L2 (2-acylglycerophosphoethanolamine, n-C16:0) | 2-Acyl-sn-glycero-3-phosphoethanolamine (n-C16:0) + H2O → Sn-Glycero-3-phosphoethanolamine + H+ + Hexadecanoate (n-C16:0) | cytosol | 3.1.1.5 | WP_071313591.1 | -
Glycerophosphodiester phosphodiesterase (Glycerophosphoethanolamine) | Sn-Glycero-3-phosphoethanolamine + H2O → Ethanolamine + Glycerol 3-phosphate + H+ | cytosol | 3.1.4.46 | WP_071311439.1 or WP_071313131.1 or WP_071313524.1 | -
Phosphatidylglycerol phosphate phosphatase (periplasm, n-C14:0) | H2O + Phosphatidylglycerophosphate (didodecanoyl, n-C12:0) → Phosphatidylglycerol (didodecanoyl, n-C12:0) + Phosphate | periplasm | 3.1.3.27 | - | -
Cardiolipin synthase (periplasmic, n-C12:0) | 2 Phosphatidylglycerol (didodecanoyl, n-C12:0) ⇌ Cardiolipin (tetradodecanoyl, n-C12:0) + Glycerol | periplasm | - | WP_071313341.1 | -
Cardiolipin hydrolase (periplasm, n-C12:0) | Cardiolipin (tetradodecanoyl, n-C12:0) + H2O → H+ + 1,2-didodecanoyl-sn-glycerol 3-phosphate + Phosphatidylglycerol (didodecanoyl, n-C12:0) | periplasm | - | - | -
Phosphatidate phosphatase (periplasmic, n-C12:0) | H2O + 1,2-didodecanoyl-sn-glycerol 3-phosphate → 1,2-Diacyl-sn-glycerol (didodecanoyl, n-C12:0) + Phosphate | periplasm | - | - | -
Phospholipase A2 (phosphatidate, n-C12:0) (periplasm) | H2O + 1,2-didodecanoyl-sn-glycerol 3-phosphate → 1-dodecanoyl-sn-glycerol 3-phosphate + Dodecanoate (n-C12:0) + H+ | periplasm | 3.1.1.4 | - | -
Lysophospholipase L1 (2-acylglycerophosphotidate, n-C12:0) (periplasm) | 1-dodecanoyl-sn-glycerol 3-phosphate + H2O → Dodecanoate (n-C12:0) + Glycerol 3-phosphate + H+ | periplasm | 3.1.1.5 | - | -
Cardiolipin synthase (periplasmic, n-C14:0) | 2 Phosphatidylglycerol (ditetradecanoyl, n-C14:0) ⇌ Cardiolipin (tetratetradecanoyl, n-C14:0) + Glycerol | periplasm | - | WP_071313341.1 | -
Cardiolipin hydrolase (periplasm, n-C14:0) | Cardiolipin (tetratetradecanoyl, n-C14:0) + H2O → H+ + 1,2-ditetradecanoyl-sn-glycerol 3-phosphate + Phosphatidylglycerol (ditetradecanoyl, n-C14:0) | periplasm | - | - | -
Phosphatidate phosphatase (periplasmic, n-C14:0) | H2O + 1,2-ditetradecanoyl-sn-glycerol 3-phosphate → 1,2-Diacyl-sn-glycerol (ditetradecanoyl, n-C14:0) + Phosphate | periplasm | - | - | -
Phospholipase A1 (phosphatidate, n-C14:0) (periplasm) | H2O + 1,2-ditetradecanoyl-sn-glycerol 3-phosphate → 2-tetradecanoyl-sn-glycerol 3-phosphate + Tetradecanoate (n-C14:0) | periplasm | 3.1.1.32 | - | -
Cardiolipin synthase (periplasmic, n-C14:1) | 2 Phosphatidylglycerol (ditetradec-7-enoyl, n-C14:1) ⇌ Cardiolipin (tetratetradec-7-enoyl, n-C14:1) + Glycerol | periplasm | - | WP_071313341.1 | -
Cardiolipin hydrolase (periplasm, n-C14:1) | Cardiolipin (tetratetradec-7-enoyl, n-C14:1) + H2O → H+ + 1,2-ditetradec-7-enoyl-sn-glycerol 3-phosphate + Phosphatidylglycerol (ditetradec-7-enoyl, n-C14:1) | periplasm | - | - | -
Phospholipase A2 (phosphatidate, n-C14:1) (periplasm) | H2O + 1,2-ditetradec-7-enoyl-sn-glycerol 3-phosphate → 1-tetradec-7-enoyl-sn-glycerol 3-phosphate + H+ + Tetradecenoate (n-C14:1) | periplasm | 3.1.1.4 | - | -
Lysophospholipase L1 (2-acylglycerophosphotidate, n-C14:1) (periplasm) | 1-tetradec-7-enoyl-sn-glycerol 3-phosphate + H2O → Glycerol 3-phosphate + H+ + Tetradecenoate (n-C14:1) | periplasm | 3.1.1.5 | - | -
Cardiolipin synthase (periplasmic, n-C16:0) | 2 Phosphatidylglycerol (dihexadecanoyl, n-C16:0) ⇌ Cardiolipin (tetrahexadecanoyl, n-C16:0) + Glycerol | periplasm | - | WP_071313341.1 | -
Cardiolipin hydrolase (periplasm, n-C16:0) | Cardiolipin (tetrahexadecanoyl, n-C16:0) + H2O → H+ + 1,2-dihexadecanoyl-sn-glycerol 3-phosphate + Phosphatidylglycerol (dihexadecanoyl, n-C16:0) | periplasm | - | - | -
Phosphatidate phosphatase (periplasmic, n-C16:0) | H2O + 1,2-dihexadecanoyl-sn-glycerol 3-phosphate → 1,2-Diacyl-sn-glycerol (dihexadecanoyl, n-C16:0) + Phosphate | periplasm | 3.1.3.4 | - | -
Phospholipase A2 (phosphatidate, n-C16:0) (periplasm) | H2O + 1,2-dihexadecanoyl-sn-glycerol 3-phosphate → 1-hexadecanoyl-sn-glycerol 3-phosphate + H+ + Hexadecanoate (n-C16:0) | periplasm | 3.1.1.4 | - | -
Lysophospholipase L1 (2-acylglycerophosphotidate, n-C16:0) (periplasm) | 1-hexadecanoyl-sn-glycerol 3-phosphate + H2O → Glycerol 3-phosphate + H+ + Hexadecanoate (n-C16:0) | periplasm | 3.1.1.5 | - | -
Cardiolipin synthase (periplasmic, n-C16:1) | 2 Phosphatidylglycerol (dihexadec-9-enoyl, n-C16:1) ⇌ Cardiolipin (tetrahexadec-9-enoyl, n-C16:1) + Glycerol | periplasm | - | WP_071313341.1 | -
Cardiolipin hydrolase (periplasm, n-C16:1) | Cardiolipin (tetrahexadec-9-enoyl, n-C16:1) + H2O → H+ + 1,2-dihexadec-9-enoyl-sn-glycerol 3-phosphate + Phosphatidylglycerol (dihexadec-9-enoyl, n-C16:1) | periplasm | - | - | -
Phosphatidate phosphatase (periplasmic, n-C16:1) | H2O + 1,2-dihexadec-9-enoyl-sn-glycerol 3-phosphate → 1,2-Diacyl-sn-glycerol (dihexadec-9-enoyl, n-C16:1) + Phosphate | periplasm | - | - | -
Phospholipase A1 (phosphatidate, n-C16:1) (periplasm) | H2O + 1,2-dihexadec-9-enoyl-sn-glycerol 3-phosphate → 2-hexadec-9-enoyl-sn-glycerol 3-phosphate + Hexadecenoate (n-C16:1) | periplasm | - | - | -
Cardiolipin synthase (periplasmic, n-C18:0) | 2 Phosphatidylglycerol (dioctadecanoyl, n-C18:0) ⇌ Cardiolipin (tetraoctadecanoyl, n-C18:0) + Glycerol | periplasm | - | WP_071313341.1 | -
Cardiolipin hydrolase (periplasm, n-C18:0) | Cardiolipin (tetraoctadecanoyl, n-C18:0) + H2O → H+ + 1,2-dioctadecanoyl-sn-glycerol 3-phosphate + Phosphatidylglycerol (dioctadecanoyl, n-C18:0) | periplasm | - | - | -
Phosphatidate phosphatase (periplasmic, n-C18:0) | H2O + 1,2-dioctadecanoyl-sn-glycerol 3-phosphate → 1,2-Diacyl-sn-glycerol (dioctadecanoyl, n-C18:0) + Phosphate | periplasm | - | - | -
Phospholipase A2 (phosphatidate, n-C18:0) (periplasm) | H2O + 1,2-dioctadecanoyl-sn-glycerol 3-phosphate → 1-octadecanoyl-sn-glycerol 3-phosphate + H+ + Octadecanoate (n-C18:0) | periplasm | 3.1.1.4 | - | -
Lysophospholipase L1 (2-acylglycerophosphotidate, n-C18:0) (periplasm) | 1-octadecanoyl-sn-glycerol 3-phosphate + H2O → Glycerol 3-phosphate + H+ + Octadecanoate (n-C18:0) | periplasm | 3.1.1.5 | - | -
Cardiolipin synthase (periplasmic, n-C18:1) | 2 Phosphatidylglycerol (dioctadec-11-enoyl, n-C18:1) ⇌ Cardiolipin (tetraoctadec-11-enoyl, n-C18:1) + Glycerol | periplasm | - | WP_071313341.1 | -
Cardiolipin hydrolase (periplasm, n-C18:1) | Cardiolipin (tetraoctadec-11-enoyl, n-C18:1) + H2O → H+ + 1,2-dioctadec-11-enoyl-sn-glycerol 3-phosphate + Phosphatidylglycerol (dioctadec-11-enoyl, n-C18:1) | periplasm | - | - | -
Phosphatidate phosphatase (periplasmic, n-C18:1) | H2O + 1,2-dioctadec-11-enoyl-sn-glycerol 3-phosphate → 1,2-Diacyl-sn-glycerol (dioctadec-11-enoyl, n-C18:1) + Phosphate | periplasm | - | - | -
Phospholipase A2 (phosphatidate, n-C18:1) (periplasm) | H2O + 1,2-dioctadec-11-enoyl-sn-glycerol 3-phosphate → 1-octadec-11-enoyl-sn-glycerol 3-phosphate + H+ + Octadecenoate (n-C18:1) | periplasm | - | - | -
Lysophospholipase L1 (2-acylglycerophosphotidate, n-C18:1) (periplasm) | 1-octadec-11-enoyl-sn-glycerol 3-phosphate + H2O → Glycerol 3-phosphate + H+ + Octadecenoate (n-C18:1) | periplasm | - | - | -
Phosphatidylglycerol phosphate phosphatase (periplasm, n-C14:0) | H2O + Phosphatidylglycerophosphate (ditetradecanoyl, n-C14:0) → Phosphatidylglycerol (ditetradecanoyl, n-C14:0) + Phosphate | periplasm | - | - | -
Phosphatidylglycerol phosphate phosphatase (periplasm, n-C16:0) | H2O + Phosphatidylglycerophosphate (dihexadecanoyl, n-C16:0) → Phosphatidylglycerol (dihexadecanoyl, n-C16:0) + Phosphate | periplasm | 3.1.3.27 | - | -
Phosphatidylglycerol phosphate phosphatase (periplasm, n-C16:1) | H2O + Phosphatidylglycerophosphate (dihexadec-9-enoyl, n-C16:1) → Phosphatidylglycerol (dihexadec-9-enoyl, n-C16:1) + Phosphate | periplasm | 3.1.3.27 | - | -
Phosphatidylglycerol phosphate phosphatase (periplasm, n-C18:0) | H2O + Phosphatidylglycerophosphate (dioctadecanoyl, n-C18:0) → Phosphatidylglycerol (dioctadecanoyl, n-C18:0) + Phosphate | periplasm | 3.1.3.27 | - | -
Phosphatidylglycerol phosphate phosphatase (periplasm, n-C18:1) | H2O + Phosphatidylglycerophosphate (dioctadec-11-enoyl, n-C18:1) → Phosphatidylglycerol (dioctadec-11-enoyl, n-C18:1) + Phosphate | periplasm | 3.1.3.27 | - | -
Phospholipase A1 (phosphatidylethanolamine, n-C12:0) (periplasm) | H2O + Phosphatidylethanolamine (didodecanoyl, n-C12:0) → 2-Acyl-sn-glycero-3-phosphoethanolamine (n-C12:0) + Dodecanoate (n-C12:0) + H+ | periplasm | - | - | -
Phospholipase A1 (phosphatidylethanolamine, n-C14:0) (periplasm) | H2O + Phosphatidylethanolamine (ditetradecanoyl, n-C14:0) → 2-Acyl-sn-glycero-3-phosphoethanolamine (n-C14:0) + H+ + Tetradecanoate (n-C14:0) | periplasm | - | - | -
Phospholipase A1 (phosphatidylethanolamine, n-C14:1) (periplasm) | H2O + Phosphatidylethanolamine (ditetradec-7-enoyl, n-C14:1) → 2-Acyl-sn-glycero-3-phosphoethanolamine (n-C14:1) + H+ + Tetradecenoate (n-C14:1) | periplasm | - | - | -
Phospholipase A1 (phosphatidylethanolamine, n-C16:0) (periplasm) | H2O + Phosphatidylethanolamine (dihexadecanoyl, n-C16:0) → 2-Acyl-sn-glycero-3-phosphoethanolamine (n-C16:0) + H+ + Hexadecanoate (n-C16:0) | periplasm | 3.1.1.32 | - | -
Phospholipase A1 (phosphatidylethanolamine, n-C16:1) (periplasm) | H2O + Phosphatidylethanolamine (dihexadec-9enoyl, n-C16:1) → 2-Acyl-sn-glycero-3-phosphoethanolamine (n-C16:1) + H+ + Hexadecenoate (n-C16:1) | periplasm | - | - | -
Phospholipase A1 (phosphatidylethanolamine, n-C18:0) (periplasm) | H2O + Phosphatidylethanolamine (dioctadecanoyl, n-C18:0) → 2-Acyl-sn-glycero-3-phosphoethanolamine (n-C18:0) + H+ + Octadecanoate (n-C18:0) | periplasm | 3.1.1.32 | - | -

Subsystem: Glycerophospholipid metabolism